Monobactam biosynthesis - Syntrophus buswellii
KEGG pathway sbus00261
Organism: Syntrophus buswellii (Prokaryotes > Bacteria > Thermodesulfobacteriota > Syntrophus)
Genes are placed on KEGG's reference pathway by orthology. The organism may not use every step.
Only part of this genome's gene assignments is listed here.
Class: Metabolism > Biosynthesis of other secondary metabolites

Reactions:
* (2S,4S)-4-Hydroxy-2,3,4,5-tetrahydrodipicolinate => 2,3,4,5-Tetrahydrodipicolinate. 2,3,4,5-Tetrahydrodipicolinate + NAD+ + H2O <=> (2S,4S)-4-Hydroxy-2,3,4,5-tetrahydrodipicolinate + NADH + H+ (R04198, EC 1.17.1.8). Catalysed by 4-hydroxy-tetrahydrodipicolinate reductase: dapB (ACJ77P_06135).
* (2S,4S)-4-Hydroxy-2,3,4,5-tetrahydrodipicolinate => 2,3,4,5-Tetrahydrodipicolinate. 2,3,4,5-Tetrahydrodipicolinate + NADP+ + H2O <=> (2S,4S)-4-Hydroxy-2,3,4,5-tetrahydrodipicolinate + NADPH + H+ (R04199, EC 1.17.1.8). Catalysed by 4-hydroxy-tetrahydrodipicolinate reductase: dapB.
